EMBL GEMs Cylindrospermopsis raciborskii CS 505 CS505: Amino Acid Metabolism
Organism: Cylindrospermopsis raciborskii CS 505 CS505
3 reactions and 3 genes.
The model file names no subsystems; reactions are grouped by the subsystem or pathway that their identifiers have in BiGG, VMH, KEGG or MetaCyc, so a group may be only a fragment of its pathway.

- L-Glutamate 5-semialdehyde + H2O + Nicotinamide adenine dinucleotide => L-Glutamate + 2 H+ + Nicotinamide adenine dinucleotide - reduced in the cytosol. PUTA3 (EC 1.2.1.88), encoded by WP_006276750.1.
- N2-Acetyl-L-ornithine + L-Glutamate <=> N-Acetyl-L-glutamate + Ornithine in the cytosol. Ornithine transacetylase (EC 2.3.1.35), encoded by WP_006278767.1 or WP_006278842.1.
- L-Homoserine + O-Phospho-L-serine => O-Phospho-L-homoserine + L-Serine in the cytosol. Phosphoserine:homoserine phosphotransferase, no gene assigned.

Genes: WP_006278767.1, WP_006278842.1, WP_006276750.1